MapMan bin: Amino acid metabolism > degradation > arginine > urease accessory protein activities > urease accessory protein (ureG)
Species: Triticum turgidum
Database: MapMan bin assignment (PLAZA 5.0)
Identifier: 4.2.1.3.3
Parent bin: Amino acid metabolism > degradation > arginine > urease accessory protein activities

Genes assigned to this bin (2):
- TRITD1Av1G210290
- TRITD1Bv1G214170
